MapMan bin: Cellular respiration > pyruvate oxidation > mitochondrial pyruvate dehydrogenase complex > component E1 heterodimer
Species: Cucumis sativus
Database: MapMan bin assignment (MapMan store resource 536)
Identifier: 2.2.1.1
Parent bin: Cellular respiration > pyruvate oxidation > mitochondrial pyruvate dehydrogenase complex
Child terms with annotated genes: Cellular respiration > pyruvate oxidation > mitochondrial pyruvate dehydrogenase complex > component E1 heterodimer > subunit alpha (2); Cellular respiration > pyruvate oxidation > mitochondrial pyruvate dehydrogenase complex > component E1 heterodimer > subunit beta (1)

Cellular respiration > pyruvate oxidation > mitochondrial pyruvate dehydrogenase complex > component E1 heterodimer > subunit alpha (2):
- csav3_5g031990
- csav3_6g036340

Cellular respiration > pyruvate oxidation > mitochondrial pyruvate dehydrogenase complex > component E1 heterodimer > subunit beta (1):
csav3_6g007900
